A KEGG organism pathway
Organism: Buttiauxella selenatireducens (Prokaryotes > Bacteria > Enterobacteria > Buttiauxella)
The steps and any description are KEGG's general ones. This genome's genes are matched to them by orthology.
Only part of this genome's gene assignments is listed here.

## Reaction sequence 1
(1) Acetyl-CoA <=> Acetyl phosphate. Acetyl-CoA + Orthophosphate <=> CoA + Acetyl phosphate (R00230, EC 2.3.1.8). Catalysed by phosphate acetyltransferase: pta (RHD99_06845).
(2) Acetyl phosphate <=> Acetate. ATP + Acetate <=> ADP + Acetyl phosphate (R00315, EC 2.7.2.1). Catalysed by acetate kinase: ackA (RHD99_06850).

## Reaction sequence 2 (genes listed for only part of it)
(1) Acetyl-CoA => Pyruvate. 2 Reduced ferredoxin + Acetyl-CoA + CO2 + 2 H+ <=> 2 Oxidized ferredoxin + Pyruvate + CoA (R01196, EC 1.2.7.1). Catalysed by pyruvate-ferredoxin/flavodoxin oxidoreductase: nifJ (RHD99_12305). Alternatively: Pyruvate + CoA + Oxidized flavodoxin <=> Acetyl-CoA + CO2 + Reduced flavodoxin (R10866, EC 1.2.8.1). Catalysed by pyruvate-ferredoxin/flavodoxin oxidoreductase: nifJ.
(2) Pyruvate => Phosphoenolpyruvate. ATP + Pyruvate + H2O <=> AMP + Phosphoenolpyruvate + Orthophosphate (R00199, EC 2.7.9.2). Catalysed by pyruvate, water dikinase: ppsA (RHD99_14250).
(3) Phosphoenolpyruvate => Oxaloacetate. Orthophosphate + Oxaloacetate <=> H2O + Phosphoenolpyruvate + CO2 (R00345, EC 4.1.1.31). Catalysed by phosphoenolpyruvate carboxylase: ppc (RHD99_23180).
(4) Oxaloacetate => (S)-Malate. (S)-Malate + NAD+ <=> Oxaloacetate + NADH + H+ (R00342, EC 1.1.1.37). Catalysed by malate dehydrogenase: mdh (RHD99_02240).
(5) (S)-Malate <=> Fumarate. (S)-Malate <=> Fumarate + H2O (R01082, EC 4.2.1.2). Catalysed by fumarate hydratase D: fumD (RHD99_09805); fumarate hydratase, class II: fumC (RHD99_12755).
(6) Fumarate <=> Succinate. Quinone + Succinate <=> Hydroquinone + Fumarate (R02164, EC 1.3.5.1). Catalysed by succinate dehydrogenase flavoprotein subunit: sdhA (RHD99_07010); succinate dehydrogenase cytochrome b subunit: sdhC (RHD99_07000); succinate dehydrogenase membrane anchor subunit: sdhD (RHD99_07005); succinate dehydrogenase flavoprotein subunit: frdA (RHD99_21525); succinate dehydrogenase iron-sulfur subunit: RHD99_21530; succinate dehydrogenase subunit C: frdC (RHD99_21535); succinate dehydrogenase subunit D: frdD (RHD99_21540).
(7) Succinate => Succinyl-CoA. ATP + Succinate + CoA <=> ADP + Orthophosphate + Succinyl-CoA (R00405, EC 6.2.1.5). Catalysed by succinyl-CoA synthetase alpha subunit: sucD (RHD99_07035); succinyl-CoA synthetase beta subunit: sucC (RHD99_07030).
(8) Succinyl-CoA => 2-Oxoglutarate. Reaction R01197.
(9) 2-Oxoglutarate => Isocitrate. Isocitrate + NADP+ <=> 2-Oxoglutarate + CO2 + NADPH + H+ (R00267, EC 1.1.1.42). Catalysed by isocitrate dehydrogenase: icd (RHD99_15070).
(10) Isocitrate => cis-Aconitate. Isocitrate <=> cis-Aconitate + H2O (R01900, EC 4.2.1.3). Catalysed by aconitate hydratase 2 / 2-methylisocitrate dehydratase: acnB (RHD99_19925); aconitate hydratase A / 2-methylisocitrate dehydratase: acnA (RHD99_10890).
(11) cis-Aconitate => Citrate. Citrate <=> cis-Aconitate + H2O (R01325, EC 4.2.1.3). Catalysed by aconitate hydratase 2 / 2-methylisocitrate dehydratase: acnB; aconitate hydratase A / 2-methylisocitrate dehydratase: acnA.
(12) Citrate => (3S)-Citryl-CoA. Reaction R01322.
(13) (3S)-Citryl-CoA => Oxaloacetate + Acetyl-CoA. Reaction R00354.

## Further reactions
* Acetyl-CoA => Malonyl-CoA. ATP + Acetyl-CoA + HCO3- <=> ADP + Orthophosphate + Malonyl-CoA (R00742, EC 6.4.1.2). Catalysed by acetyl-CoA carboxylase, biotin carboxylase subunit: accC (RHD99_02135); acetyl-CoA carboxylase carboxyl transferase subunit beta: accD (RHD99_06760); acetyl-CoA carboxylase biotin carboxyl carrier protein: accB (RHD99_02140).
* CO2 => Formate. CO2 + Hydrogen <=> Formate (R12754, EC 1.17.98.5). Catalysed by formate dehydrogenase (hydrogenase) / hydrogen-dependent carbon dioxide reductase: fdhF (RHD99_00785), fdhF (RHD99_22085).
* 10-Formyltetrahydrofolate => 5,10-Methenyltetrahydrofolate. 5,10-Methenyltetrahydrofolate + H2O <=> 10-Formyltetrahydrofolate + H+ (R01655, EC 3.5.4.9). Catalysed by methylenetetrahydrofolate dehydrogenase (NADP+) / methenyltetrahydrofolate cyclohydrolase: folD (RHD99_17985).
* 5,10-Methenyltetrahydrofolate => 5,10-Methylenetetrahydrofolate. 5,10-Methylenetetrahydrofolate + NADP+ <=> 5,10-Methenyltetrahydrofolate + NADPH (R01220, EC 1.5.1.5). Catalysed by methylenetetrahydrofolate dehydrogenase (NADP+) / methenyltetrahydrofolate cyclohydrolase: folD.
* 5,10-Methylenetetrahydrofolate => 5-Methyltetrahydrofolate. 5-Methyltetrahydrofolate + NAD+ <=> 5,10-Methylenetetrahydrofolate + NADH + H+ (R07168, EC 1.5.1.54). Catalysed by methylenetetrahydrofolate reductase (NADH): metF (RHD99_23235).
* Acetate => Acetyl-CoA. ATP + Acetate + CoA <=> AMP + Diphosphate + Acetyl-CoA (R00235, EC 6.2.1.1). Catalysed by acetyl-CoA synthetase: acs (RHD99_22100).

The pathway described above: Carbon fixation pathways in prokaryotes - Buttiauxella selenatireducens
KEGG pathway bsel00720
Class: Metabolism > Energy metabolism

Carbon fixation is an important pathway for autotrophs living in various environments. Plants and cyanobacteria fix CO2 as organic compounds using solar energy mainly by the reductive pentose phosphate cycle (also called Calvin cycle, Calvin-Benson cycle, or Calvin-Benson-Bassham cycle). There are, at least, five additional carbon fixation pathways known to exist in autotrophic bacteria and archaea, which differ in reducing compounds, energy source, and oxygen sensitivity of enzymes. (i) The reductive citric acid cycle (Arnon-Buchanan cycle) is found in microaerophiles and anaerobes, such as green sulfur bacteria. In one complete turn of this cycle, four molecules of CO2 are fixed by the enzymes that are sensitive to oxygen, resulting in the production of one molecule of oxaloacetate, which is itself an intermediate of the cycle. (ii) The reductive acetyl-CoA pathway (Wood-Ljungdahl pathway) is found in strictly anaerobic bacteria and archaea (Proteobacteria, Planctomycetes, Spirochaetes, and Euryarchaeota), some of which are methane-forming. A bifunctional enzyme, carbon monoxide dehydrogenase/acetyl-CoA synthase, catalyzes the reactions from CO2 to CO and from CO2 to a methyl group, and then to generate acetyl-CoA. (iii) The 3-hydroxypropionate bicycle is found in some green non-sulphur bacteria of the family Chloroflexaceae. In one complete turn of this bicycle, three molecules of bicarbonate are converted into one molecule of pyruvate. In addition, this bicycle provides the secondary benefit of useful intermediates for biosynthesis: acetyl-CoA, glyoxylate, and succinyl-CoA. (iv) The hydroxypropionate-hydroxybutyrate cycle is found in aerobic Crenarchaeota, Acidianus, Metallosphaera, and Sulfolobales. Some of the intermediates and the carboxylation reactions are the same as in the 3-hydroxypropionate bicycle. One complete turn of this cycle generates two molecules of acetyl-CoA, one of which is reutilized in the the cycle and the other is removed for cell material biosynthesis. (v) The dicarboxylate-hydroxybutyrate cycle was named after its intermediates: succinate (a kind of dicarboxylate) and hydroxybutyrate. This cycle has been found only in Ignicoccus hospitals, a strictly anaerobic hyperthermophilic archaea. Recent genome study suggests that this cycle may exist in Desulfurococcales (to which Ignicoccus belongs) and Thermoproteales (a taxon close to the origin of archaea). The first half of the cycle, from acetyl-CoA to succinate-CoA, corresponds to the reductive citric acid cycle and the latter half of the cycle, from succinate-CoA to two molecules of acetyl-CoA, corresponds to the hydroxypropionate-hydroxybutyrate cycle.

## Modules complete in this genome
* Phosphate acetyltransferase-acetate kinase pathway, acetyl-CoA => acetate (M00579)
